Organism: Rattus norvegicus (translated from human by orthology)
Modification: phosphorylation
Evidence: text mining, prediction, high-throughput screens or automatic expansion of pathway diagrams; not curated as such by hand; the effect may be indirect

Proteins and sites reported downstream:
1. Atf2: Thr51 [REACH; PMID 20538003]; Thr53 [REACH; PMID 20538003]
2. Ptk2: Tyr397 [Sparser; PMID 25428919]
3. Sp1: Thr454 [REACH; PMID 32050495]; Thr740 [REACH; PMID 32050495]
4. Src: Tyr419 [RLIMS-P; PMID 25428919]

Upstream protein: Bsg
Protein name: Basigin